Formaldehyde degradation in Methylobacterium currus

Class: One-carbon metabolism. Proteins placed by automatic annotation (unreviewed entries).

Sub-pathway: formate from formaldehyde (H(4)MPT route)
Step 3 of 5: methenyltetrahydromethanopterin cyclohydrolase (EC 3.5.4.27). Genes: mch (DA075_05730, A0A2R4WG40)
  5,10-methenyl-5,6,7,8-tetrahydromethanopterin + H2O = N(5)-formyl-5,6,7,8-tetrahydromethanopterin + H(+) [RHEA:19053]
Step 4 of 5: formylmethanofuran--tetrahydromethanopterin N-formyltransferase (EC 2.3.1.101). Genes: fhcD (DA075_05675, A0A2R4WG29)
  N-formylmethanofuran + 5,6,7,8-tetrahydromethanopterin + H(+) = N(5)-formyl-5,6,7,8-tetrahydromethanopterin + methanofuran [RHEA:18061]
